A KEGG organism pathway
Organism: Mycobacterium paraterrae (Prokaryotes > Bacteria > Actinomycetota > Mycobacterium)
Genes are placed on KEGG's reference pathway by orthology. The organism may not use every step.

## Genes
htpG (MKK62_07820): molecular chaperone HtpG [K04079]
MKK62_17960: Hsp20/alpha crystallin family protein [K13993]
MKK62_21810: HSP20 family small heat-shock protein [K13993]
MKK62_22910: Hsp20/alpha crystallin family protein [K13993]

The pathway described above: Protein processing in endoplasmic reticulum - Mycobacterium paraterrae
KEGG pathway mpaa04141
Class: Genetic Information Processing > Folding, sorting and degradation

The endoplasmic reticulum (ER) is a subcellular organelle where proteins are folded with the help of lumenal chaperones. Newly synthesized peptides enter the ER via the sec61 pore and are glycosylated. Correctly folded proteins are packaged into transport vesicles that shuttle them to the Golgi complex. Misfolded proteins are retained within the ER lumen in complex with molecular chaperones. Proteins that are terminally misfolded bind to BiP and are directed toward degradation through the proteasome in a process called ER-associated degradation (ERAD). Accumulation of misfolded proteins in the ER causes ER stress and activates a signaling pathway called the unfolded protein response (UPR). In certain severe situations, however, the protective mechanisms activated by the UPR are not sufficient to restore normal ER function and cells die by apoptosis.
